Monobactam biosynthesis - Methanobacterium aridiramus
KEGG pathway mrid00261
Organism: Methanobacterium aridiramus (Prokaryotes > Archaea > Methanobacteriota > Methanobacterium)
Projected from a reference pathway through KEGG orthologs, so not all of it need apply to this organism.
Only part of this genome's gene assignments is listed here.
Class: Metabolism > Biosynthesis of other secondary metabolites

## Reactions
(2S,4S)-4-Hydroxy-2,3,4,5-tetrahydrodipicolinate => 2,3,4,5-Tetrahydrodipicolinate. 2,3,4,5-Tetrahydrodipicolinate + NAD+ + H2O <=> (2S,4S)-4-Hydroxy-2,3,4,5-tetrahydrodipicolinate + NADH + H+ (R04198, EC 1.17.1.8). Catalysed by 4-hydroxy-tetrahydrodipicolinate reductase: dapB (FGU46_01405).
(2S,4S)-4-Hydroxy-2,3,4,5-tetrahydrodipicolinate => 2,3,4,5-Tetrahydrodipicolinate. 2,3,4,5-Tetrahydrodipicolinate + NADP+ + H2O <=> (2S,4S)-4-Hydroxy-2,3,4,5-tetrahydrodipicolinate + NADPH + H+ (R04199, EC 1.17.1.8). Catalysed by 4-hydroxy-tetrahydrodipicolinate reductase: dapB.

## Other genes on the map
asd (FGU46_01400): aspartate-semialdehyde dehydrogenase [K00133; EC 1.2.1.11]
